Protein biosynthesis > ribosome biogenesis > small ribosomal subunit (SSU) > SSU processome > pre-40S ribosomal subunit nuclear export > protein kinase (RIO2)
Zea mays, MapMan bin assignment (PLAZA 5.0)

Identifier: 17.1.3.2.2.3
Parent bin: Protein biosynthesis > ribosome biogenesis > small ribosomal subunit (SSU) > SSU processome > pre-40S ribosomal subunit nuclear export

Genes assigned to this bin (2):
- LOC100217272 (uncharacterized LOC100217272)
- LOC100280516 (serine/threonine-protein kinase RIO2)
